EMBL GEMs Mesorhizobium alhagi CCNWXJ12 2: Fatty Acid Degradation
Organism: Mesorhizobium alhagi CCNWXJ12 2
3 reactions and 4 genes.
The model file names no subsystems; reactions are grouped by the subsystem or pathway that their identifiers have in BiGG, VMH, KEGG or MetaCyc, so a group may be only a fragment of its pathway.

reaction | equation | compartment | EC | gene rule | PMID
Acyl-CoA dehydrogenase (butanoyl-CoA) | Crotonoyl-CoA + H+ + Nicotinamide adenine dinucleotide - reduced → Butanoyl-CoA + Nicotinamide adenine dinucleotide | cytosol | 1.3.99.2 | WP_008836032.1 or WP_008836875.1 | -
Acyl-CoA dehydrogenase (hexanoyl-CoA) | H+ + Trans-Hex-2-enoyl-CoA + Nicotinamide adenine dinucleotide - reduced → Hexanoyl-CoA (n-C6:0CoA) + Nicotinamide adenine dinucleotide | cytosol | 1.3.1.44 | WP_008836032.1 or WP_008836408.1 or WP_008836875.1 | -
Fatty acid  CoA ligase  tetradecanoate | ATP + Coenzyme A + Tetradecanoate (n-C14:0) → AMP + Diphosphate + Tetradecanoyl-CoA (n-C14:0CoA) | cytosol | - | WP_008834284.1 | -

Genes: WP_008836032.1, WP_008836875.1, WP_008836408.1, WP_008834284.1